Coenzyme A biosynthesis in Rudaeicoccus suwonensis

Class: Cofactor biosynthesis. Proteins placed by automatic annotation (unreviewed entries).

Sub-pathway: CoA from (R)-pantothenate
Step 1 of 5: pantothenate kinase (EC 2.7.1.33). Genes: coaA (BKA23_0670, A0A561E8E0)
  (R)-pantothenate + ATP = (R)-4'-phosphopantothenate + ADP + H(+) [RHEA:16373]
Step 3 of 5: phosphopantothenoylcysteine decarboxylase (EC 4.1.1.36); phosphopantothenate--cysteine ligase (CTP) (EC 6.3.2.5). Genes: coaBC (BKA23_1346, A0A561EA75)
  N-[(R)-4-phosphopantothenoyl]-L-cysteine + H(+) = (R)-4'-phosphopantetheine + CO2 [RHEA:16793]
  (R)-4'-phosphopantothenate + L-cysteine + CTP = N-[(R)-4-phosphopantothenoyl]-L-cysteine + CMP + diphosphate + H(+) [RHEA:19397]
Step 4 of 5: pantetheine-phosphate adenylyltransferase (EC 2.7.7.3). Genes: coaD (BKA23_1035, A0A561E9E3)
  (R)-4'-phosphopantetheine + ATP + H(+) = 3'-dephospho-CoA + diphosphate [RHEA:19801]
Step 5 of 5: dephospho-CoA kinase (EC 2.7.1.24). Genes: coaE (BKA23_1461, A0A561EAL5)
  3'-dephospho-CoA + ATP = ADP + CoA + H(+) [RHEA:18245]
